Organism: Cicer arietinum
Source: PlantRegMap
Method: promoter motif matches that lie in conserved elements or pass the FunTFBS conservation filter

Targets with a functional binding site (FunTFBS) (7):
LOC101491114 LOC101491327 LOC101503630 LOC101507797 LOC101508086 LOC101509159 TRNAL-UAA

Targets with a motif in a conserved element (27):
CiarC_r002, LOC101488371, LOC101489885, LOC101490481, LOC101492214, LOC101495055, LOC101495135, LOC101495243, LOC101496394, LOC101497110, LOC101497871, LOC101498240, LOC101498889, LOC101499680, LOC101500268, LOC101501810, LOC101506422, LOC101508137, LOC101508159, LOC101508997, LOC101512333, LOC101513689, LOC101514941, LOC105851077, LOC105851536,
TRNAD-GUC, TRNAN-GUU

Regulon: LOC101499400 targets
Product: protein tesmin/TSO1-like CXC 5
